ABC transporters - Lactococcus garvieae Lg2
KEGG pathway lgv02010
Organism: Lactococcus garvieae Lg2 (Prokaryotes > Bacteria > Bacilli > Lactococcus)
The steps and any description are KEGG's general ones. This genome's genes are matched to them by orthology.
Class: Environmental Information Processing > Membrane transport

The ATP-binding cassette (ABC) transporters form one of the largest known protein families, and are widespread in bacteria, archaea, and eukaryotes. They couple ATP hydrolysis to active transport of a wide variety of substrates such as ions, sugars, lipids, sterols, peptides, proteins, and drugs. The structure of a prokaryotic ABC transporter usually consists of three components; typically two integral membrane proteins each having six transmembrane segments, two peripheral proteins that bind and hydrolyze ATP, and a periplasmic (or lipoprotein) substrate-binding protein. Many of the genes for the three components form operons as in fact observed in many bacterial and archaeal genomes. On the other hand, in a typical eukaryotic ABC transporter, the membrane spanning protein and the ATP-binding protein are fused, forming a multi-domain protein with the membrane-spanning domain (MSD) and the nucleotide-binding domain (NBD).

## Interactions and regulation (reference wiring, genes placed by orthology)
  Key: -> activation, -| inhibition, => induced expression, =| repressed expression, --- binding, -+- dissociation, ..> indirect effect, -/- lost interaction, ... state change.
  Orthophosphate is linked to the complex of LCGL_0497 [pstB]/LCGL_0498 [pstB] + LCGL_0496 [pstA] + LCGL_0495 [pstC] + LCGL_0493 [pstS]/LCGL_0494 [pstS] (relation type not given)
  L-Glutamine is linked to the complex of LCGL_0454 [glnQ] + LCGL_0455 [glnH] (relation type not given)
  Teichoic acid is linked to the complex of LCGL_1263 [tagH] + LCGL_1262 [tagG] (relation type not given)
  Spermidine/Putrescine is linked to the complex of LCGL_0869 [potA] + LCGL_0870 [potB] + LCGL_0871 [potC] + LCGL_0872 [potD] (relation type not given)
  L-Cystine is linked to the complex of LCGL_0745 [tcyC] + LCGL_0744 [tcyB] + LCGL_0743 [tcyA]/LCGL_0933 [tcyA] (relation type not given)
  Maltose/Maltodextrin is linked to LCGL_0301 [msmX] (relation type not given)
  Betaine/Choline/L-Proline is linked to the complex of LCGL_1066 [proV] + LCGL_1067 [proW] (relation type not given)
  Betaine/Choline/L-Proline is linked to the complex of LCGL_1838 [opuA] + LCGL_1839 [opuC] (relation type not given)
  Galactose oligosaccharide/Cyclomaltodextrin/Maltodextrin is linked to the complex of LCGL_0301 [msmX] + LCGL_0515 [ganQ] + LCGL_0516 [ganP] + LCGL_0517 [cycB] (relation type not given)
  L-Lysine is linked to the complex of LCGL_0450 [lysY] + LCGL_0449 [lysX1] (relation type not given)
  Bacitracin is linked to the complex of LCGL_0465 [braD] + LCGL_0466 [braE] (relation type not given)
  Melibiose/Raffinose/Isomaltotriose is linked to LCGL_0301 [msmX] (relation type not given)
  Mannitol/D-Sorbitol is linked to LCGL_0301 [msmX] (relation type not given)
  D-Methionine is linked to the complex of LCGL_0202 [metN] + LCGL_0203 [metI] + LCGL_0201 [metQ] (relation type not given)
  Sucrose/Maltose/alpha,alpha-Trehalose is linked to LCGL_0301 [msmX] (relation type not given)
  Oligopeptide is linked to the complex of LCGL_0220 [oppF] + LCGL_0219 [oppD] + LCGL_0218 [oppC] + LCGL_0217 [oppB] + LCGL_0216 [oppA] (relation type not given)
  Cellobiose is linked to LCGL_0301 [msmX] (relation type not given)
  alpha-1,5-L-Arabinobiose/alpha-1,5-L-Arabinotriose/alpha-1,5-L-Arabinotetraose is linked to LCGL_0301 [msmX] (relation type not given)
  Chitobiose is linked to LCGL_0301 [msmX] (relation type not given)
  Manganese is linked to the complex of LCGL_1531 [mntA] + LCGL_1532 [mntB] + LCGL_1533 [mntC] (relation type not given)
  D-Glucose/D-Mannose is linked to LCGL_0301 [msmX] (relation type not given)
  Adenosine/Inosine/Uridine is linked to the complex of LCGL_0175 [bmpA]/LCGL_1176 [bmpA]/LCGL_1862 [bmpA] + LCGL_1333 [nupC] + LCGL_1331 [nupA] + LCGL_1332 [nupB] (relation type not given)
  Zinc cation is linked to the complex of LCGL_0180 [znuC] + LCGL_0179 [znuB] + LCGL_0143 [znuA] (relation type not given)
  Biotin is linked to LCGL_1270 [bioY] (relation type not given)
  Biotin is linked to the complex of LCGL_1821 [ecfT] + LCGL_1823 [ecfA1] + LCGL_1270 [bioY] + LCGL_1822 [ecfA2] (relation type not given)

## Genes
  LCGL_0872: spermidine/putrescine ABC transporter substrate-binding component [K11069]
  LCGL_0871: spermidine/putrescine ABC transporter permease component [K11070]
  LCGL_0870: spermidine/putrescine ABC transporter permease component [K11071]
  LCGL_0869: spermidine/putrescine ABC transporter ATP-binding component [K11072; EC 7.6.2.11]
  LCGL_1067: glycine betaine ABC transporter permease and substrate-binding component [K02001, K02002]
  LCGL_1066: glycine betaine ABC transporter ATP-binding component [K02000; EC 7.6.2.9]
  LCGL_1839: choline ABC transporter permease and substrate-binding components [K05845, K05846]
  LCGL_1838: choline ABC transporter ATP-binding component [K05847; EC 7.6.2.9]
  LCGL_0301: multiple sugar ABC transporter ATP-binding subunit [K10112; EC 7.5.2.-]
  LCGL_0517: maltose ABC transporter substrate-binding component [K15770]
  LCGL_0516: maltose ABC transporter permease component [K15771]
  LCGL_0515: maltose ABC transporter permease component [K15772]
  LCGL_0175: conserved hypothetical protein [K07335]
  LCGL_1176: nucleoside-binding protein [K07335]
  LCGL_1862: conserved hypothetical protein [K07335]
  LCGL_1332: sugar ABC transporter permease component [K23535]
  LCGL_1333: sugar ABC transporter permease component [K23536]
  LCGL_1331: sugar ABC transporter ATP-binding component [K23537]
  LCGL_0968: ribose transporter protein [K06726; EC 5.4.99.62]
  LCGL_0493: phosphate ABC transporter substrate-binding component [K02040]
  LCGL_0494: phosphate ABC transporter substrate-binding component [K02040]
  LCGL_0495: phosphate ABC transporter permease component [K02037]
  LCGL_0496: phosphate ABC transporter permease component [K02038]
  LCGL_0497: phosphate ABC transporter ATP-binding component [K02036; EC 7.3.2.1]
  LCGL_0498: phosphate ABC transporter ATP-binding component [K02036; EC 7.3.2.1]
  LCGL_0455: glutamine ABC transporter permease and substrate-binding components [K10036, K10037]
  LCGL_0454: glutamine ABC transporter ATP-binding component [K10038; EC 7.4.2.1]
  LCGL_0743: amino acid ABC transporter substrate-binding component [K02424]
  LCGL_0933: ABC transporter substrate-binding component [K02424]
  LCGL_0744: amino acid ABC transporter permease component [K10009]
  LCGL_0745: amino acid ABC transporter ATP-binding component [K10010; EC 7.4.2.1]
  LCGL_0449: amino acid ABC transporter substrate-binding component [K17073, K17074]
  LCGL_0450: amino acid ABC transporter ATP-binding component [K17076]
  LCGL_0201: ABC transporter substrate-binding subunit [K02073]
  LCGL_0203: ABC transporter permease subunit [K02072]
  LCGL_0202: ABC transporter ATP-binding subunit [K02071]
  LCGL_0216: oligopeptide ABC transporter substrate-binding subunit [K15580]
  LCGL_0217: oligopeptide ABC trasporter permease subunit [K15581]
  LCGL_0218: oligopeptide ABC trasporter permease subunit [K15582]
  LCGL_0219: oligopeptide ABC trasporter ATP-binding subunit [K15583]
  LCGL_0220: oligopeptide ABC trasporter ATP-binding subunit [K10823]
  LCGL_1533: manganese ABC transporter substrate-binding component [K19975]
  LCGL_1532: manganese ABC transporter permease component [K19976]
  LCGL_1531: manganese ABC transporter ATP-binding component [K19973; EC 7.2.2.5]
  LCGL_0143: zinc ABC transporter substrate-binding subunit [K09815]
  LCGL_0179: zinc ABC transporter permease subunit [K09816]
  LCGL_0180: zinc ABC transporter ATP-binding subunit [K09817; EC 7.2.2.20]
  LCGL_1270: conserved hypothetical protein [K03523]
  LCGL_1821: ABC transporter permease component [K16785]
  LCGL_1823: ABC transporter ATP-binding component [K16786; EC 7.-.-.-]
  LCGL_1822: ABC transporter ATP-binding component [K16787; EC 7.-.-.-]
  LCGL_1262: teichoic acid ABC transporter permease component [K09692]
  LCGL_1263: teichoic acid ABC transporter ATP-binding component [K09693; EC 7.5.2.4]
  LCGL_0466: ABC transporter permease component [K19084]
  LCGL_0465: ABC transporter ATP-binding component [K19083]
  LCGL_1325: cell division protein [K09811]
  LCGL_1326: cell-division ATP-binding protein [K09812]
  LCGL_0296: multidrug ABC transporter ATP-binding subunit [K18104; EC 7.6.2.2]
  LCGL_1777: ABC transporter ATP binding and permease components [K18891]
  LCGL_1776: ABC transporter ATP binding and permease components [K18892]
  LCGL_1467: cytochrome [K16012]
  ABC: transporter ATP-binding and permease components [K16012, K16013]
  LCGL_1468: cytochrome [K16013]
  LCGL_0771: ABC transporter ATP-binding component [K19350]

## Compounds on the reference map, across all species
Orthophosphate; L-Glutamate; D-Glucose; Heme; Manganese; Glycine; Zinc cation; L-Alanine; L-Lysine; L-Aspartate; Glutathione; Sulfate; L-Arginine; L-Glutamine; L-Serine; Copper; L-Ornithine; L-Phenylalanine; Urea; Nitrite; Sucrose; sn-Glycerol 3-phosphate; D-Fructose; Oligopeptide; Dipeptide; Choline; Glycerol; Biotin; D-Ribose; L-Leucine; Putrescine; L-Histidine; myo-Inositol; N-Acetyl-D-glucosamine; L-Proline; L-Amino acid; D-Mannose; Cobalt ion; D-Xylose; L-Valine; Cellobiose; L-Threonine; Maltose; Adenosine; Lactose; Nitrate; Taurine; Riboflavin; L-Arabinose; HCO3-; Nickel; Inosine; Uridine; Spermidine; Thiosulfate; Deoxyguanosine; D-Galacturonate; Lipopolysaccharide; Thiamine; Xylitol; Guanosine; Mannitol; L-Isoleucine; 5-Aminolevulinate; Pectate; Cytidine; Carnitine; L-Cystine; Raffinose; Erythritol; Deoxyuridine; Deoxyadenosine; Betaine; D-Sorbitol; D-Methionine; Phospholipid; Deoxycytidine; Choline sulfate; Cyclomaltodextrin; alpha,alpha-Trehalose; Orthophosphoric monoester; Hydroxyproline; Inositol 1-phosphate; 4-Trimethylammoniobutanoate; 4-Amino-5-hydroxymethyl-2-methylpyrimidine; Sodium cation; Cyanate; D-Allose; Phthalate; Xylobiose; Bacitracin; Chitobiose; Nopaline; D-Rhamnose; Xanthosine; Lipoprotein; Maltotriose; Maltodextrin; Oleandomycin; Isomaltotriose; Digalacturonate; 2-Aminoethylphosphonate; Galactose oligosaccharide; Methyl beta-D-galactoside; (E)-4-(Trimethylammonio)but-2-enoate; Octopine; Ciprofloxacin; Melibiose; Deoxyinosine; Vitamin B12; Fe(III)hydroxamate; Fe(III)dicitrate; Fe-enterobactin; Molybdate; Norfloxacin; Capsular polysaccharide; Lipo-oligosaccharide; Teichoic acid; Hemine; Sparfloxacin; Moxifloxacin; Polymyxin B; Colistin sulfate; Fe2+; Fe3+; Alkanesulfonate; Coelichelin; AI-2; Mannopine; Nickel(2+); N-Formyl-4-amino-5-aminomethyl-2-methylpyrimidine; alpha-1,5-L-Arabinobiose; alpha-1,5-L-Arabinotriose; alpha-1,5-L-Arabinotetraose; Aldotetraouronic acid; Tungstate; D-Galactofuranose; S-Methyl-L-cysteine; Maltotetraose
